EMBL GEMs Campylobacter mucosalis DSM 21682: Transport, Outer Membrane
Organism: Campylobacter mucosalis DSM 21682
17 reactions and 5 genes.
The model file names no subsystems; reactions are grouped by the subsystem or pathway that their identifiers have in BiGG, VMH, KEGG or MetaCyc, so a group may be only a fragment of its pathway.

- 4-Hydroxybenzoate [extracellular space] <=> 4-Hydroxybenzoate [periplasm]. 4-Hydroxybenzoate transport (extracellular), encoded by WP_051654874.1.
- Benzoate [extracellular space] <=> Benzoate [periplasm]. Benzoate transport via diffusion (extracellular to periplasm), encoded by WP_051654874.1.
- Ferrioxamine-E-fe [extracellular space] <=> Ferrioxamine-E-fe [periplasm]. Ferrioxamine E fe transport via diffusion extracellular to periplasm, no gene assigned.
- Guanine [extracellular space] <=> Guanine [periplasm]. Guanine transport via diffusion (extracellular to periplasm), encoded by WP_051654874.1.
- Bicarbonate [extracellular space] <=> Bicarbonate [periplasm]. Bicarbonate transport via diffusion (extracellular to periplasm), no gene assigned.
- Hexadecenoate (n-C16:1) [extracellular space] => Hexadecenoate (n-C16:1) [periplasm]. Hexadecenoate transport via facilitated irreversible diffusion (extracellular to periplasm), encoded by WP_034970039.1.
- KDO(2)-lipid IV(A) [periplasm] => KDO(2)-lipid IV(A) [extracellular space]. KDO(2)-lipid IV A transport via vector (periplasm to extracellular), no gene assigned.
- Nitrogen [extracellular space] <=> Nitrogen [periplasm]. Nitrogen exchange, diffusion (extra-organism to periplasm), encoded by WP_051654874.1.
- Octadecanoate (n-C18:0) [extracellular space] => Octadecanoate (n-C18:0) [periplasm]. Octadecanoate transport via facilitated irreversible diffusion (extracellular to periplasm), encoded by WP_034970039.1.
- Octadecenoate (n-C18:1) [extracellular space] => Octadecenoate (n-C18:1) [periplasm]. Octadecenoate (n-C18:1) transport via facilitated irreversible diffusion (extracellular to periplasm), encoded by WP_034970039.1.
- Protoheme [periplasm] => Protoheme [extracellular space]. Protoheme transport irreversible out via diffusion (periplasm to extracellular), no gene assigned.
- Toluene [extracellular space] <=> Toluene [periplasm]. Toluene  outer membrane porin transport, encoded by WP_051654874.1.
- Tetradecenoate (n-C14:1) [extracellular space] => Tetradecenoate (n-C14:1) [periplasm]. Tetradecenoate transport via facilitated irreversible diffusion (extracellular to periplasm), encoded by WP_034970039.1.
- Novobiocin [extracellular space] <=> Novobiocin [periplasm]. Novobiocin transport via diffusion (extracellular to periplasm), spontaneous (no gene).
- H+ [periplasm] + Novobiocin [periplasm] => H+ [cytosol] + Novobiocin [extracellular space]. Novobiocin transport via TolC system, encoded by WP_034967854.1 and WP_034968850.1 and WP_034968853.1.
- Rifampin [extracellular space] <=> Rifampin [periplasm]. Rifampin transport via diffusion (extracellular to periplasm), spontaneous (no gene).
- H+ [periplasm] + Rifampin [periplasm] => H+ [cytosol] + Rifampin [extracellular space]. Rifampin transport via TolC system, encoded by WP_034967854.1 and WP_034968850.1 and WP_034968853.1.

Genes: WP_051654874.1, WP_034970039.1, WP_034967854.1, WP_034968850.1, WP_034968853.1